Organism: Pseudemcibacter aquimaris Y4, genome GCF_028869115.1 (Alphaproteobacteria); 4 of 4 orthologous groups of one pathway present.

- SerA, Phosphoglycerate dehydrogenase (COG0111; EC 1.1.1.95): KW060_RS01510 (WP_249036713.1, 525 aa), KW060_RS09150 (WP_249034513.1, 307 aa)
- SerC, Phosphoserine aminotransferase (COG1932; EC 2.6.1.52): KW060_RS01505 (WP_249036712.1, 384 aa)
- SerB, Phosphoserine phosphatase (COG0560; EC 3.1.3.3): KW060_RS10305 (WP_249034741.1, 286 aa)
- GlyA, Glycine/serine hydroxymethyltransferase (COG0112; EC 2.1.2.1): KW060_RS04000 (WP_274757317.1, 425 aa)

Pathway or system: Serine biosynthesis.
